A KEGG organism pathway
Organism: Clostridium tagluense (Prokaryotes > Bacteria > Clostridia > Clostridium)
Derived from the reference map by orthology, which does not show that the pathway is active here.

[Interactions and regulation (reference wiring, genes placed by orthology)]
* LL095_19390 [luxS] is linked to R-THMF (relation type not given).
* LL095_11050 [nisK]/LL095_12590 [nisK] activates LL095_11055 [nisR]/LL095_12595 [nisR] by phosphorylation.
* LL095_11055 [nisR]/LL095_12595 [nisR] induces expression of LL095_11050 [nisK]/LL095_12590 [nisK], LL095_11055 [nisR]/LL095_12595 [nisR], LL095_25235 [nisF], LL095_25230 [nisE] and LL095_25225 [nisG].

[Genes]
* LL095_19390: S-ribosylhomocysteine lyase [K07173; EC 4.4.1.21]
* hfq (LL095_13985): RNA chaperone Hfq [K03666]
* LL095_23125: response regulator transcription factor [K07667]
* LL095_09770: glutamate decarboxylase [K01580; EC 4.1.1.15]
* LL095_16940: amino acid permease [K20265]
* LL095_00585: ABC transporter substrate-binding protein [K02055]
* LL095_09340: ABC transporter substrate-binding protein [K02055]
* LL095_00595: ABC transporter permease subunit [K02053]
* LL095_09350: ABC transporter permease subunit [K02053]
* LL095_09345: ABC transporter permease subunit [K02054]
* LL095_00600: ABC transporter ATP-binding protein [K02052]
* LL095_09355: ABC transporter ATP-binding protein [K02052]
* LL095_03985: ABC transporter substrate-binding protein [K01999]
* LL095_03990: branched-chain amino acid ABC transporter permease [K01997]
* LL095_03995: branched-chain amino acid ABC transporter permease [K01998]
* LL095_04000: ABC transporter ATP-binding protein [K01995]
* LL095_04005: ABC transporter ATP-binding protein [K01996]
* LL095_02965: Crp/Fnr family transcriptional regulator [K10914]
* ribD (LL095_17580): bifunctional diaminohydroxyphosphoribosylaminopyrimidine deaminase/5-amino-6-(5-phosphoribosylamino)uracil reductase RibD [K11752; EC 3.5.4.26, 1.1.1.193]
* LL095_10585: DMT family transporter [K09936]
* LL095_21825: DMT family transporter [K09936]
* LL095_21920: DMT family transporter [K09936]
* LL095_03780: cyclic lactone autoinducer peptide [K07800]
* LL095_03775: accessory gene regulator B family protein [K07813]
* LL095_03440: zinc dependent phospholipase C family protein [K16619; EC 3.1.4.3]
* LL095_17170: peptide ABC transporter substrate-binding protein [K15580]
* LL095_17190: ABC transporter permease [K15581]
* LL095_17520: ABC transporter permease [K15581]
* LL095_17185: ABC transporter permease [K15582]
* LL095_17180: ABC transporter ATP-binding protein [K15583]
* LL095_17530: ABC transporter ATP-binding protein [K15583]
* LL095_03215: ABC transporter ATP-binding protein [K10823]
* LL095_09895: ATP-binding cassette domain-containing protein [K10823]
* LL095_17175: ATP-binding cassette domain-containing protein [K10823]
* LL095_17535: ABC transporter ATP-binding protein [K10823]
* LL095_03205: ABC transporter substrate-binding protein [K02035]
* LL095_13425: ABC transporter substrate-binding protein [K02035]
* LL095_17050: ABC transporter substrate-binding protein [K02035]
* LL095_03195: ABC transporter permease [K02033]
* LL095_13420: ABC transporter permease [K02033]
* LL095_17045: ABC transporter permease [K02033]
* LL095_09880: ABC transporter permease [K02033]
* LL095_03200: ABC transporter permease [K02034]
* LL095_13415: ABC transporter permease [K02034]
* LL095_17040: ABC transporter permease [K02034]
* LL095_09885: ABC transporter permease [K02034]
* LL095_03210: ABC transporter ATP-binding protein [K02031]
* LL095_09890: ABC transporter ATP-binding protein [K02031]
* LL095_17035: ABC transporter ATP-binding protein [K02031]
* LL095_17030: ATP-binding cassette domain-containing protein [K02032]
* yidC (LL095_22540): membrane protein insertase YidC [K03217]
* yidC (LL095_06485): membrane protein insertase YidC [K03217]
* secE (LL095_21000): preprotein translocase subunit SecE [K03073]
* secG (LL095_19000): preprotein translocase subunit SecG [K03075]
* secY (LL095_20830): preprotein translocase subunit SecY [K03076]
* yajC (LL095_13795): preprotein translocase subunit YajC [K03210]
* secA (LL095_00990): preprotein translocase subunit SecA [K03070; EC 7.4.2.8]
* ftsY (LL095_14335): signal recognition particle-docking protein FtsY [K03110]
* ffh (LL095_14325): signal recognition particle protein [K03106; EC 3.6.5.4]
* spo0A (LL095_14650): sporulation transcription factor Spo0A [K07699]
* LL095_16250: zinc dependent phospholipase C family protein [K01114; EC 3.1.4.3]
* LL095_11050: HAMP domain-containing histidine kinase [K20487; EC 2.7.13.3]
* LL095_12590: HAMP domain-containing histidine kinase [K20487; EC 2.7.13.3]
* LL095_11055: response regulator transcription factor [K20488]
* LL095_12595: response regulator transcription factor [K20488]
* LL095_25235: lantibiotic protection ABC transporter ATP-binding protein [K20490]
* LL095_25230: lantibiotic immunity ABC transporter MutE/EpiE family permease subunit [K20491]
* LL095_25225: lantibiotic immunity ABC transporter MutG family permease subunit [K20492]

Name of this pathway: Quorum sensing - Clostridium tagluense
KEGG pathway ctag02024
Class: Cellular Processes > Cellular community - prokaryotes
